MapMan bin: Protein biosynthesis > ribosome biogenesis > small ribosomal subunit (SSU) > SSU proteome > component RPS27
Species: Olea europaea
Database: MapMan bin assignment (PLAZA 5.0)
Identifier: 17.1.3.1.28
Parent bin: Protein biosynthesis > ribosome biogenesis > small ribosomal subunit (SSU) > SSU proteome

Genes assigned to this bin (4):
Oeu048683.1 Oeu062520.1 Oeu035279.1 Oeu026775.1
